Cyclin E associated events during G1/S transition

Organism: Sus scrofa
Source: Reactome R-SSC-69202

Inferred computationally, by protein orthology, from the curated human pathway; names of forms and residue numbers follow that pathway's proteins.

Part of: G1/S Transition
Sub-pathways:
- Phosphorylation of proteins involved in G1/S transition by active Cyclin E:Cdk2 complexes
- SCF(Skp2)-mediated degradation of p27/p21

Steps in order:

1. Formation of Cyclin E:Cdk2 complexes
CDK2 + CCNE -> CCNE:CDK2
Location: cytosol
Where:
  CCNE = any of CCNE1, CCNE2
  CCNE:CDK2 = complex of CDK2, CCNE
Evidence (PubMed): 7799941
Leads to: step 2

2. Translocation of Cyclin E:Cdk2 complex to the nucleus
CCNE:CDK2 [cytosol] -> CCNE:CDK2 [nucleoplasm]
Evidence (PubMed): 11907280
Leads to: step 3, step 5, step 9

3. Phosphorylation of Cyclin E:CDK2 complexes by WEE1
CCNE:CDK2 + ATP -> ADP + Cyclin E:p-CDK2
Location: nucleoplasm
Catalyst: WEE1, protein tyrosine kinase activity (EC 2.7.10.2)
Activators (+): CABLES1
Where:
  Cyclin E:p-CDK2 = complex of Cyclin E, p-CDK2
  Cyclin E = any of CCNE1, CCNE2
  p-CDK2: with phosphorylated residue
Evidence (PubMed): 7743995, 11585773
Leads to: step 4

4. Dephosphorylation of Cyclin E:Cdk2 complexes by Cdc25A
H2O + Cyclin E:p-CDK2 -> CCNE:CDK2 + Pi
Location: nucleoplasm
Catalyst: CDC25A, phosphoprotein phosphatase activity (EC 3.1.3.55)
Evidence (PubMed): 10454565
Leads to: Phosphorylation of proteins involved in G1/S transition by active Cyclin E:Cdk2 complexes, step 5, step 9

5. CAK-mediated phosphorylation of Cyclin E:Cdk2
CCNE:CDK2 + ATP -> ADP + Cyclin E:p-T160-CDK2
Location: nucleoplasm
Catalyst: CAK, protein serine/threonine kinase activity (EC 2.7.11.-)
Where:
  Cyclin E:p-T160-CDK2 = complex of Cyclin E, p-T160-CDK2
  p-T160-CDK2: with O-phospho-L-threonine at 160
  CAK = complex of MNAT1, CCNH, CDK7
Evidence (PubMed): 7629134
Follows, from another pathway: Degradation of ubiquitinated p27/p21 by the 26S proteasome (in SCF(Skp2)-mediated degradation of p27/p21)
Leads to: step 6, Phosphorylation of proteins involved in G1/S transition by active Cyclin E:Cdk2 complexes

6. Association of Rb with Cyclin E:Cdk2 complexes
Cyclin E:p-T160-CDK2 + phospho-RB1 {O-phospho-L-serine at 230} -> CCNE:p-T160-CDK2:hypophosphorylated RB1
Location: nucleoplasm
Where:
  CCNE:p-T160-CDK2:hypophosphorylated RB1 = complex of Cyclin E:p-T160-CDK2, phospho-RB1 {O-phospho-L-serine at 230}
Evidence (PubMed): 9891042, 9482921
Follows, from another pathway: Cyclin D:CDK4/6 phosphorylates RB1 and prevents RB1 binding to E2F1/2/3:DP1/2 complexes (in Cyclin D associated events in G1)
Leads on, in another pathway, to: Cyclin E:CDK2-mediated phosphorylation of RB1 (in Phosphorylation of proteins involved in G1/S transition by active Cyclin E:Cdk2 complexes)

7. Translocation of p27 to the nucleoplasm
CDKN1B [cytosol] -> CDKN1B [nucleoplasm]
Evidence (PubMed): 9632134
Leads to: step 9
Leads on, in another pathway, to: Inactivation of Cyclin A:Cdk2 complexes by p27/p21 (in p53-Dependent G1 DNA Damage Response)

8. Translocation of p21 to the nucleus
CDKN1A [cytosol] -> CDKN1A [nucleoplasm]
Evidence (PubMed): 9632134
Leads to: step 9
Leads on, in another pathway, to: Inactivation of Cyclin A:Cdk2 complexes by p27/p21 (in p53-Dependent G1 DNA Damage Response)

9. Inactivation of Cyclin E:Cdk2 complexes by p27/p21
CCNE:CDK2 + p21,p27 -> Cyclin E:CDK2:CDKN1A,CDKN1B
Location: nucleoplasm
Catalyst: p21,p27, cyclin-dependent protein serine/threonine kinase inhibitor activity
Where:
  p21,p27 = any of CDKN1A, CDKN1B
  Cyclin E:CDK2:CDKN1A,CDKN1B = complex of CCNE:CDK2, p21,p27
Evidence (PubMed): 16600864, 8242751, 10323868, 16262255
Leads on, in another pathway, to: Cyclin E/A:Cdk2-mediated phosphorylation of p27/p21 (in SCF(Skp2)-mediated degradation of p27/p21)

Genes (sub-pathways included) (47): A0A286ZS34, ADRM1, CABLES1, CCNA1, CCNA2, CCND1, CCNE1, CCNE2, CCNH, CDC25A, CDK2, CDK4, CDK7, CDKN1A, CDKN1B, CKS1B, MNAT1, PSMA3, PSMA6, PSMA7, PSMB1, PSMB2, PSMB3, PSMB7, PSMC1, PSMC2, PSMC3, PSMC4, PSMC6, PSMD1, PSMD11, PSMD12, PSMD13, PSMD14, PSMD2, PSMD3, PSMD6, PSMD7, PSMD8, PTK6, RB1, RPS27A, SKP1, SKP2, UBA52, UBC, WEE1